One subsystem of AGORA2 Eggerthella lenta 326I6NA, a genome-scale metabolic model of Eggerthella lenta 326I6NA, version 2.01: 4 reactions and 8 genes.

reaction | equation | compartment | EC | gene rule | PMID
GTP diphosphokinase | ATP + GTP → AMP + Guanosine 3-diphosphate 5-triphosphate + proton | cytosol | 2.7.6.5 | (Eggerthella_lenta_326I6NA.CDS.1058 or Eggerthella_lenta_326I6NA.CDS.1058_CDS) or (Eggerthella_lenta_326I6NA.CDS.1950_CDS or Eggerthella_lenta_326I6NA.CDS.1950) | -
5-Nucleotidase (dTMP) | Water + NMN → hydrogenphosphate + N-Ribosylnicotinamide | cytosol | 3.1.3.35, 3.1.3.5, 3.1.3.89 | Eggerthella_lenta_326I6NA.CDS.1977_CDS or Eggerthella_lenta_326I6NA.CDS.1977 | -
Riboflavin Kinase | ATP + Riboflavin → ADP + FMN + proton | cytosol | 2.7.1.26 | (Eggerthella_lenta_326I6NA.CDS.1734 or Eggerthella_lenta_326I6NA.CDS.1734_CDS) and (Eggerthella_lenta_326I6NA.CDS.1734_CDS or Eggerthella_lenta_326I6NA.CDS.1734) | -
FMN Adenylyltransferase | ATP + FMN + proton → Flavin adenine dinucleotide oxidized + Diphosphate | cytosol | 2.7.7.2 | (Eggerthella_lenta_326I6NA.CDS.1734_CDS or Eggerthella_lenta_326I6NA.CDS.1734) and (Eggerthella_lenta_326I6NA.CDS.1734 or Eggerthella_lenta_326I6NA.CDS.1734_CDS) | -

Genes: Eggerthella_lenta_326I6NA.CDS.1734_CDS, Eggerthella_lenta_326I6NA.CDS.1734, Eggerthella_lenta_326I6NA.CDS.1058, Eggerthella_lenta_326I6NA.CDS.1058_CDS, Eggerthella_lenta_326I6NA.CDS.1950_CDS, Eggerthella_lenta_326I6NA.CDS.1950, Eggerthella_lenta_326I6NA.CDS.1977_CDS, Eggerthella_lenta_326I6NA.CDS.1977

Subsystem: Vitamin B2 metabolism